Organism: Candidatus Uzinura diaspidicola ASNER, genome GCA_000331975.1 (Bacteroidota); 16 of 23 orthologous groups of one pathway present.

- AroGA, 3-deoxy-D-arabino-heptulosonate 7-phosphate (DAHP) synthase (COG2876; EC 2.5.1.54): ASNER_003 (AGC66795.1, 328 aa)
  D-erythrose 4-phosphate + phosphoenolpyruvate + H2O = 7-phospho-2-dehydro-3-deoxy-D-arabino-heptonate + phosphate
- AroB, 3-dehydroquinate synthetase (COG0337; EC 4.2.3.4): ASNER_129 (AGC66893.1, 1170 aa)
  7-phospho-2-dehydro-3-deoxy-D-arabino-heptonate = 3-dehydroquinate + phosphate
- AroQ, 3-dehydroquinate dehydratase (COG0757; EC 4.2.1.10): ASNER_093 (AGC66861.1, 143 aa)
  3-dehydroquinate = 3-dehydroshikimate + H2O
- AroE, Shikimate 5-dehydrogenase (COG0169; EC 1.1.1.25): ASNER_028 (AGC66815.1, 250 aa)
  shikimate + NADP(+) = 3-dehydroshikimate + NADPH + H(+)
- AroK, Shikimate kinase (COG0703; EC 2.7.1.71): ASNER_125 (AGC66889.1, 183 aa)
  shikimate + ATP = 3-phosphoshikimate + ADP + H(+)
- AroA, 5-enolpyruvylshikimate-3-phosphate synthase (COG0128; EC 2.5.1.19): ASNER_257 (AGC67007.1, 415 aa)
  3-phosphoshikimate + phosphoenolpyruvate = 5-O-(1-carboxyvinyl)-3-phosphoshikimate + phosphate
- AroC, Chorismate synthase (COG0082; EC 4.2.3.5): ASNER_078 (AGC66851.1, 353 aa)
  5-O-(1-carboxyvinyl)-3-phosphoshikimate = chorismate + phosphate
- PheA, Chorismate mutase (COG1605; EC 5.4.99.5): ASNER_003 (AGC66795.1, 328 aa)
  chorismate = prephenate
- PheA2, Prephenate dehydratase (COG0077; EC 4.2.1.51): ASNER_004 (AGC66796.1, 271 aa)
  prephenate + H(+) = 3-phenylpyruvate + CO2 + H2O
- TrpE, Anthranilate/para-aminobenzoate synthases component I (COG0147): ASNER_010 (AGC66802.1, 467 aa)
- PabA, Anthranilate/para-aminobenzoate synthase component II (glutamine amidotransferase) (COG0512): ASNER_009 (AGC66801.1, 193 aa)
- TrpD, Anthranilate phosphoribosyltransferase glycosyltransferase domain (COG0547; EC 2.4.2.18): ASNER_008 (AGC66800.1, 326 aa)
  N-(5-phospho-beta-D-ribosyl)anthranilate + diphosphate = 5-phospho-alpha-D-ribose 1-diphosphate + anthranilate
- TrpF, Phosphoribosylanthranilate isomerase (COG0135; EC 5.3.1.24): ASNER_006 (AGC66798.1, 599 aa)
  N-(5-phospho-beta-D-ribosyl)anthranilate = 1-(2-carboxyphenylamino)-1-deoxy-D-ribulose 5-phosphate
- TrpC, Indole-3-glycerol phosphate synthase (COG0134; EC 4.1.1.48): ASNER_007 (AGC66799.1, 262 aa)
  1-(2-carboxyphenylamino)-1-deoxy-D-ribulose 5-phosphate + H(+) = (1S,2R)-1-C-(indol-3-yl)glycerol 3-phosphate + CO2 + H2O
- TrpA, Tryptophan synthase alpha chain (COG0159; EC 4.2.1.20): ASNER_005 (AGC66797.1, 259 aa)
  (1S,2R)-1-C-(indol-3-yl)glycerol 3-phosphate + L-serine = D-glyceraldehyde 3-phosphate + L-tryptophan + H2O
- TrpB, Tryptophan synthase beta chain (COG0133; EC 4.2.1.20): ASNER_006 (AGC66798.1, 599 aa)
  (1S,2R)-1-C-(indol-3-yl)glycerol 3-phosphate + L-serine = D-glyceraldehyde 3-phosphate + L-tryptophan + H2O
Not found in this genome: AroG1 (COG0722), AroG2 (COG3200), AroD (COG0710), AroK2 (COG1685), AroH (COG4401), TyrA (COG0287), TrpB2 (COG1350)

Pathway or system: Aromatic amino acid biosynthesis.
